Organism: Chlorocebus sabaeus
Source: Rat Genome Database Pathway Ontology annotations
Evidence codes: ISO sequence orthology

Genes annotated directly (1):
- BCAT2 (branched chain amino acid transaminase 2): ISO PMID:11733007

Pathway: valine, leucine and isoleucine biosynthetic pathway
Those metabolic pathways involved in the synthesis of valine, leucine and isoleucine - the three, dietary essential, branched amino acids.
Identifier: PW:0000072
Parent terms: is a amino acid metabolic pathway (KEGG)
